pAo_NRRL_3483 (panAsp-GEM): Polysaccharide metabolism (Starch, Cellulose, Chitin, and Xylan)
Organism: Aspergillus oryzae
49 reactions and 112 genes.

reaction | equation | compartment | EC | gene rule | PMID
UDP-N-acetylglucosamine pyrophosphorylase | N-acetyl-D-glucosamine 1-phosphate + UTP <=> diphosphate + UDP-N-acetyl-D-glucosamine | cytoplasm | 2.7.7.23 | cluster_7119 | -
UDP-glucose 4-epimerase | UDP-N-acetyl-D-glucosamine <=> UDP-N-acetyl-D-galactosamine | cytoplasm | 5.1.3.7 | cluster_11350 or cluster_9789 | -
Chitin synthase | UDP-N-acetyl-D-glucosamine => chitin + UDP | cytoplasm | 2.4.1.16 | cluster_1019 or cluster_1371 or cluster_1915 or cluster_355 or cluster_459 or cluster_497 or cluster_948 | -
Chitinase | 2 chitin + H2O => chitobiose | cytoplasm | 3.2.1.14 | cluster_10481 or cluster_2255 or cluster_2282 or cluster_2472 or cluster_2677 or cluster_2980 or cluster_3017 or cluster_9135 or cluster_9473 | -
Beta-N-acetylglucosaminidase | chitobiose + H2O => 2 N-acetyl-D-glucosamine | cytoplasm | 3.2.1.52 | cluster_1291 | -
N-acetylglucosamine kinase | ATP + N-acetyl-D-glucosamine => ADP + N-acetyl-D-glucosamine 6-phosphate | cytoplasm | 2.7.1.59 | cluster_4961 | -
N-acetylglucosamine-6-phosphate deacetylase | H2O + N-acetyl-D-glucosamine 6-phosphate => acetate + D-glucosamine 6-phosphate | cytoplasm | 3.5.1.25 | cluster_9916 | -
Glucosamine-6-phosphate deaminase | D-glucosamine 6-phosphate + H2O => beta-D-fructofuranose 6-phosphate + NH3 | cytoplasm | 3.5.99.6 | cluster_11415 | -
Chitinase | chitin + H2O => N-acetyl-D-glucosamine | cytoplasm | 3.2.1.14 | cluster_10481 or cluster_2255 or cluster_2282 or cluster_2472 or cluster_2677 or cluster_2980 or cluster_3017 or cluster_9135 or cluster_9473 | -
Chitin deacetylase | chitin + H2O => acetate + chitosan | cytoplasm | 3.5.1.41 | cluster_15147 or cluster_3356 | -
Chitosanase | chitosan => D-glucosamine | cytoplasm | 3.2.1.132 | cluster_11073 | -
Hexokinase | ATP + D-glucosamine => ADP + D-glucosamine 6-phosphate | cytoplasm | 2.7.1.1 | cluster_2990 or cluster_3368 or cluster_3971 or cluster_5714 or cluster_7071 | -
1,3-beta-glucan synthase | UDP-glucose => 1,3-beta-D-glucan + UDP | cytoplasm | 2.4.1.34 | cluster_158 or (cluster_93 and cluster_7531) | -
Exo-beta-1,3-glucanase | 1,3-beta-D-glucan => alpha-D-glucose | cytoplasm | 3.2.1.58 | cluster_809 | -
Endoglucanase | cellulose => 1,3-beta-D-glucan | extracellular | 3.2.1.4 | cluster_10656 or cluster_11046 or cluster_14827 or cluster_6669 or cluster_7843 | -
Exo-beta-1,3-glucanase | 1,3-beta-D-glucan => alpha-D-glucose | extracellular | 3.2.1.58 | cluster_214 or cluster_2563 or cluster_2709 or cluster_3375 | -
Cellulose 1,4-beta-cellobiosidase | 6 cellulose + 6 H2O => cellobiose + cellotriose + D-glucose | extracellular | 3.2.1.91 | cluster_463 or cluster_7389 or cluster_8424 | -
Endoglucanase | cellobiose => 2 1,3-beta-D-glucan | extracellular | 3.2.1.4 | cluster_10656 or cluster_11046 or cluster_14827 or cluster_6669 or cluster_7843 | -
Beta-glucosidase | cellobiose + H2O => 2 beta-D-glucose | extracellular | 3.2.1.21 | cluster_1145 or cluster_2612 or cluster_3061 or cluster_3986 or cluster_5342 | -
Cellobiose dehydrogenase | cellobiose <=> cellobiono-1,5-lactone + 2 hydrogen | extracellular | 1.1.99.18 | cluster_10235 or cluster_3286 | -
Beta-glucosidase | cellobiose + H2O => 2 beta-D-glucose | cytoplasm | 3.2.1.21 | cluster_2603 or cluster_269 or cluster_3320 or cluster_3664 or cluster_430 or cluster_443 or cluster_51 or cluster_793 or cluster_8594 | -
Cellobiose dehydrogenase | cellobiose <=> cellobiono-1,5-lactone + 2 hydrogen | cytoplasm | 1.1.99.18 | cluster_10989 or cluster_2664 or cluster_7046 | -
Glucoamylase | glycogen => alpha-D-glucose | extracellular | 3.2.1.3 | cluster_1983 or cluster_3889 or cluster_5444 | -
Glucoamylase | starch => alpha-D-glucose | extracellular | 3.2.1.3 | cluster_1983 or cluster_3889 or cluster_5444 | -
Glycogen synthase | UDP-glucose => glycogenin + UDP | cytoplasm | 2.4.1.11 | cluster_1960 | -
1,4-alpha-glucan branching enzyme | glycogenin => glycogen | cytoplasm | 2.4.1.18 | cluster_1211 | -
Glycogen phosphorylase | glycogen + phosphate => alpha-D-glucose 1-phosphate + limited dextrin-[glycogen phosphorylase] | cytoplasm | 2.4.1.1 | cluster_2911 | -
Amylo-1,6-glucosidase | limited dextrin-[glycogen phosphorylase] + H2O => limited dextrin-[debranched glycogen phosphorylase] + maltotetraose | cytoplasm | 3.2.1.33 | cluster_84 | -
Glycogen phosphorylase | maltotetraose + phosphate => alpha-D-glucose 1-phosphate + maltotriose | cytoplasm | 2.4.1.1 | cluster_2911 | -
Alpha-glucosidase | H2O + maltotriose => alpha-D-glucose + maltose | cytoplasm | 3.2.1.20 | cluster_254 or cluster_3028 or cluster_569 or cluster_6354 or cluster_808 | -
Amylo-1,6-glucosidase | maltose + maltotriose => beta-D-glucose + maltotetraose | cytoplasm | 2.4.1.25 | cluster_84 | -
Alpha-amylase | glycogen => alpha-D-glucose | cytoplasm | 3.2.1.1 | cluster_1345 or cluster_1983 | -
Exo-polygalacturonase | H2O + pectate => D-galacturonate | extracellular | 3.2.1.67 | cluster_1612 | -
D-Galacturonate reductase | D-galacturonate + NADPH <=> L-galactonate + NADP(+) | cytoplasm | 1.1.1.19 | - | -
L-Galactonate dehydratase | L-galactonate => H2O + L-threo-3-deoxy-hexulosonate | cytoplasm | 4.2.1.- | - | -
L-threo-3-deoxy-hexulosonate aldolase | L-threo-3-deoxy-hexulosonate <=> L-glyceraldehyde + pyruvate | cytoplasm | 4.1.2.- | - | -
Glyceraldehyde reductase | L-glyceraldehyde + NADPH => glycerol + NADP(+) | cytoplasm | 1.1.1.21 | - | -
Chitinase | 2 chitin + H2O => chitobiose | extracellular | 3.2.1.14 | cluster_1060 or cluster_1247 or cluster_9381 | -
Beta-N-acetylglucosaminidase | chitobiose + H2O => 2 N-acetyl-D-glucosamine | extracellular | 3.2.1.52 | cluster_5977 | -
Chitinase | chitin + H2O => N-acetyl-D-glucosamine | extracellular | 3.2.1.14 | cluster_1060 or cluster_1247 or cluster_9381 | -
Chitin deacetylase | chitin + H2O => acetate + chitosan | extracellular | 3.5.1.41 | cluster_3356 | -
Chitosanase | chitosan => D-glucosamine | extracellular | 3.2.1.132 | cluster_10982 | -
Alpha-amylase | starch => alpha-D-glucose | cytoplasm | 3.2.1.1 | cluster_1345 or cluster_1983 | -
Mannosyl-oligosaccharide 1,2-alpha-mannosidase | mannans + H2O => D-mannose | cytoplasm | 3.2.1.113 | cluster_1538 or cluster_1860 or cluster_3288 or cluster_5483 or cluster_725 or cluster_7888 or cluster_973 | -
Beta-mannosidase | mannans + H2O => D-mannose | extracellular | 3.2.1.25 | cluster_3237 | -
Endo-polygalacturonase | pectate => D-galacturonate | extracellular | 3.2.1.15 | cluster_3402 or cluster_6596 or cluster_8369 | -
Alpha-L-arabinofuranosidase | alpha-L-arabinan => L-arabinose | extracellular | 3.2.1.55 | cluster_10312 or cluster_1870 or cluster_3452 or cluster_5448 or cluster_7612 or cluster_8116 or cluster_884 | -
Beta-xylosidase | xylans => D-xylose | extracellular | 3.2.1.37 | cluster_12537 or cluster_13201 or cluster_2800 or cluster_3181 or cluster_3615 or cluster_3666 or cluster_7785 | -
Beta-xylosidase | xylans => D-xylose | cytoplasm | 3.2.1.37 | cluster_12644 or cluster_635 | -

Genes: cluster_7119, cluster_11350, cluster_9789, cluster_158, cluster_93, cluster_7531, cluster_10656, cluster_11046, cluster_14827, cluster_6669, cluster_7843, cluster_463, cluster_7389, cluster_8424, cluster_2603, cluster_269, cluster_3320, cluster_3664, cluster_430, cluster_443, cluster_51, cluster_793, cluster_8594, cluster_1145, cluster_2612, cluster_3061, cluster_3986, cluster_5342, cluster_10235, cluster_3286, cluster_10989, cluster_2664, cluster_7046, cluster_1983, cluster_3889, cluster_5444, cluster_1960, cluster_1211, cluster_2911, cluster_84, cluster_254, cluster_3028, cluster_569, cluster_6354, cluster_808, cluster_1612, cluster_1291, cluster_5977, cluster_10481, cluster_2255, cluster_2282, cluster_2472, cluster_2677, cluster_2980, cluster_3017, cluster_9135, cluster_9473, cluster_1060, cluster_1247, cluster_9381, cluster_4961, cluster_9916, cluster_11415, cluster_2990, cluster_3368, cluster_3971, cluster_5714, cluster_7071, cluster_1019, cluster_1371, cluster_1915, cluster_355, cluster_459, cluster_497, cluster_948, cluster_3356, cluster_15147, cluster_11073, cluster_10982, cluster_809, cluster_214, cluster_2563, cluster_2709, cluster_3375, cluster_1345, cluster_1538, cluster_1860, cluster_3288, cluster_5483, cluster_725, cluster_7888, cluster_973, cluster_3237, cluster_3402, cluster_6596, cluster_8369, cluster_10312, cluster_1870, cluster_3452, cluster_5448, cluster_7612, cluster_8116, cluster_884, cluster_12537, cluster_13201, cluster_2800, cluster_3181, cluster_3615, cluster_3666, cluster_7785, cluster_12644, cluster_635